Organism: Rhodoferax fermentans. Proteins placed by automatic annotation (unreviewed entries).

Member: magnesium-protoporphyrin IX monomethyl ester (oxidative) cyclase (EC 1.14.13.81). Genes: acsF (RF819_04460, A0A1T1APQ1)
  Mg-protoporphyrin IX 13-monomethyl ester + 3 NADPH + 3 O2 + 2 H(+) = 3,8-divinyl protochlorophyllide a + 3 NADP(+) + 5 H2O [RHEA:33235]

Pathway: chlorophyll biosynthesis (porphyrin-containing compound metabolism) in Rhodoferax fermentans.
